Protoporphyrin-IX biosynthesis in Tetranychus urticae

Class: Porphyrin-containing compound metabolism. Proteins placed by automatic annotation (unreviewed entries).

Sub-pathway: 5-aminolevulinate from glycine
Step 1 of 1: 5-aminolevulinate synthase (EC 2.3.1.37). Genes: 107369470 (T1L1P0)
  succinyl-CoA + glycine + H(+) = 5-aminolevulinate + CO2 + CoA [RHEA:12921]

Sub-pathway: coproporphyrinogen-III from 5-aminolevulinate
Step 1 of 4: porphobilinogen synthase (EC 4.2.1.24). Genes: 107369438 (T1L1R7)
  2 5-aminolevulinate = porphobilinogen + 2 H2O + H(+) [RHEA:24064]
Step 4 of 4: uroporphyrinogen decarboxylase (EC 4.1.1.37). Genes: 107366840 (T1KSG8)
  uroporphyrinogen III + 4 H(+) = coproporphyrinogen III + 4 CO2 [RHEA:19865]
  uroporphyrinogen I + 4 H(+) = coproporphyrinogen I + 4 CO2 [RHEA:31239]

Sub-pathway: protoporphyrin-IX from protoporphyrinogen-IX
Step 1 of 1: protoporphyrinogen oxidase (EC 1.3.3.4). Genes: 107363776 (T1KFZ3)
  protoporphyrinogen IX + 3 O2 = protoporphyrin IX + 3 H2O2 [RHEA:25576]

Not placed at a step:
Other members. Genes: 107359825 (T1K1X9), 107359782 (T1K3R2), tetur24g02360 (T1KWP4)
